Heme biosynthesis in Apibacter raozihei HY041

Genome GCF_004014855.1 (Bacteroidota); 11 of 14 orthologous groups present.

- GlnS, Glutamyl-tRNA synthetase (COG0008; EC 6.1.1.17): EOV51_RS05745 (WP_128150781.1, 557 aa), EOV51_RS06580 (WP_128151104.1, 504 aa)
  tRNA(Glu) + L-glutamate + ATP = L-glutamyl-tRNA(Glu) + AMP + diphosphate
- HemA, Glutamyl-tRNA reductase (COG0373; EC 1.2.1.70): EOV51_RS04235 (WP_128150182.1, 416 aa)
  (S)-4-amino-5-oxopentanoate + tRNA(Glu) + NADP(+) = L-glutamyl-tRNA(Glu) + NADPH + H(+)
- HemL, Glutamate-1-semialdehyde aminotransferase (COG0001; EC 5.4.3.8): EOV51_RS03480 (WP_128149898.1, 430 aa)
  (S)-4-amino-5-oxopentanoate = 5-aminolevulinate
- HemB, Delta-aminolevulinic acid dehydratase (porphobilinogen synthase) (COG0113; EC 4.2.1.24): EOV51_RS03800 (WP_128150010.1, 325 aa)
  2 5-aminolevulinate = porphobilinogen + 2 H2O + H(+)
- HemC, Porphobilinogen deaminase (COG0181; EC 2.5.1.61): EOV51_RS04230 (WP_128150180.1, 304 aa)
  4 porphobilinogen + H2O = hydroxymethylbilane + 4 NH4(+)
- HemD, Uroporphyrinogen-III synthase (COG1587; EC 4.2.1.75): EOV51_RS02765 (WP_128149631.1, 216 aa), EOV51_RS09585 (WP_128152211.1, 245 aa)
  hydroxymethylbilane = uroporphyrinogen III + H2O
- HemE, Uroporphyrinogen-III decarboxylase (COG0407; EC 4.1.1.37): EOV51_RS02770 (WP_128149633.1, 341 aa)
  uroporphyrinogen III + 4 H(+) = coproporphyrinogen III + 4 CO2
- HemN, Coproporphyrinogen III oxidase, SAM-dependent (COG0635; EC 1.3.98.3): EOV51_RS09545 (WP_317126958.1, 399 aa), EOV51_RS10785 (WP_128152535.1, 453 aa)
  coproporphyrinogen III + 2 S-adenosyl-L-methionine = protoporphyrinogen IX + 2 5'-deoxyadenosine + 2 L-methionine + 2 CO2
- HemJ, Protoporphyrinogen oxidase HemJ (COG1981; EC 1.3.99.-): EOV51_RS00260 (WP_128148668.1, 190 aa)
- HemH, Protoheme ferro-lyase (ferrochelatase) (COG0276; EC 4.99.1.1): EOV51_RS01245 (WP_128149044.1, 336 aa)
- CysG2, Siroheme synthase (precorrin-2 oxidase/ferrochelatase domain) (COG1648; EC 1.3.1.76): EOV51_RS06855 (WP_228427754.1, 525 aa)
  precorrin-2 + NAD(+) = sirohydrochlorin + NADH + 2 H(+)
Not found in this genome: HemF (COG0408), FldA (COG0716), HemY (COG1232)
